One subsystem of 2497436.3 (emmamglass/ProbioticsAndWomensHealth), a genome-scale metabolic model of Enterobacter quasiroggenkampii: 42 reactions and 57 genes.
The model file names no subsystems; reactions are grouped by the subsystem or pathway that their identifiers have in BiGG, VMH, KEGG or MetaCyc, so a group may be only a fragment of its pathway.
Gene identifiers with a prefix, such as htq:FRZ44_21780, appear to be sequence matches in KEGG and can belong to other species.

1. Creatinine iminohydrolase, EC 3.5.4.1, 3.5.4.21
   Creatinine + H2O + H+ <=> N-Methylhydantoin + NH3  (cytosol)
   Genes: htq:FRZ44_21780 or lni:CWR52_14285

2. N-Carbamoylputrescine amidohydrolase, EC 3.5.1.53
   N-Carbamoylputrescine + H2O + 2 H+ => CO2 + NH3 + Putrescine  (cytosol)
   Genes: hbe:BEI_0978

3. Acetyl-Coa:Putrescine N-Acetyltransferase, EC 2.3.1.57
   Acetyl-CoA + Putrescine => N-Acetylputrescine + CoA + H+  (cytosol)
   Genes: lni:CWR52_01970 or bzg:C4H11_02545 or emi:Emin_0862 or bacw:QR42_02845 or sje:AAV35_000985 or nac:AQV86_03820 or vni:VIBNI_B1873

4. N-Acetylputrescine:oxygen, EC 1.4.3.4
   H2O + O2 + N-Acetylputrescine => N4-Acetylaminobutanal + NH3 + H2O2  (cytosol)
   Genes: gak:X907_2014

5. N4-Acetylaminobutanal:NAD+ oxidoreductase, EC 1.2.1.3
   H2O + NAD + N4-Acetylaminobutanal <=> 4-Acetamidobutanoate + NADH + 2 H+  (cytosol)
   Genes: ecls:LI67_003815

6. putrescine:2-oxoglutarate aminotransferase, EC 2.6.1.29, 2.6.1.82
   2-Oxoglutarate + Putrescine <=> 4-Aminobutanal + L-Glutamate  (cytosol)
   Genes: ecln:ECNIH4_03470

7. glutamate putrescine ligase, EC 6.3.1.11
   ATP + L-Glutamate + Putrescine => gamma-L-Glutamylputrescine + ADP + Phosphate + H+  (cytosol)
   Genes: lni:CWR52_20020 or ern:BFV67_09515

8. rxn05124, EC 1.4.3.-, 1.4.3.M3
   gamma-L-Glutamylputrescine + H2O + O2 => gamma-glutamyl-gamma-butyraldehyde + H2O2 + NH3  (cytosol)
   Genes: bac:BamMC406_5161 or enc:ECL_02230

9. rxn05126, EC 1.2.1.-
   H2O + NAD + gamma-glutamyl-gamma-butyraldehyde <=> gamma-Glutamyl-GABA + NADH + 2 H+  (cytosol)
   Genes: ecls:LI67_011075

10. gamma-glutamyl-gamma aminobutyric acid dehydrogenase, EC 1.2.1.-
   H2O + NADP + gamma-glutamyl-gamma-butyraldehyde <=> NADPH + 2 H+ + gamma-Glutamyl-GABA  (cytosol)
   Genes: ecls:LI67_011075

11. 4-(Glutamylamino)butanoate amidohydrolase, EC 3.5.1.94
   H2O + gamma-Glutamyl-GABA <=> L-Glutamate + GABA  (cytosol)
   Genes: echg:FY206_11405

12. Amino-Acid N-Acetyltransferase, EC 2.3.1.1
   Acetyl-CoA + L-Glutamate => N-Acetyl-L-glutamate + CoA + H+  (cytosol)
   Genes: rbn:RBXJA2T_00809 or ecls:LI67_019260 or nth:Nther_2394 or ppno:DA70_08785 or spri:SPRI_3396 or dsy:DSY1415

13. ACETYLGLUTKIN-RXN, EC 2.7.2.8
   ATP + N-Acetyl-L-glutamate <=> n-acetylglutamyl-phosphate + ADP  (cytosol)
   Genes: lni:CWR52_13230

14. N-Acetyl-G-Glutamyl-Phosphate Reductase, Irreversible, Mitochondrial, EC 1.2.1.38
   NADPH + H+ + n-acetylglutamyl-phosphate <=> NADP + Phosphate + 2-Acetamido-5-oxopentanoate  (cytosol)
   Genes: ern:BFV67_21530

15. 2-N-acetyl-L-ornithine:2-oxoglutarate 5-aminotransferase, EC 2.6.1.11
   N-Acetylornithine + 2-Oxoglutarate <=> 2-Acetamido-5-oxopentanoate + L-Glutamate  (cytosol)
   Genes: lni:CWR52_14310

16. L-erythro-4-Hydroxyglutamate:2-oxoglutarate aminotransferase, EC 2.6.1.1, 2.6.1.23
   (2S,4R)-2-amino-4-hydroxypentanedioate + 2-Oxoglutarate <=> (2R)-2-hydroxy-4-oxopentanedioate + L-Glutamate  (cytosol)
   Genes: lni:CWR52_04640

17. ATP-L-glutamate 5-phosphotransferase, EC 2.7.2.11
   ATP + L-Glutamate <=> ADP + L-Glutamyl 5-phosphate  (cytosol)
   Genes: ecls:LI67_005370

18. Glutamate-5-Semialdehyde Dehydrogenase, Glyoxysome, EC 1.2.1.41
   L-Glutamyl 5-phosphate + NADPH + H+ => L-Glutamate5-semialdehyde + NADP + Phosphate  (cytosol)
   Genes: lni:CWR52_07750

19. L-Glutamate 5-semialdehyde:NAD+ oxidoreductase, EC 1.2.1.88, 1.5.1.12
   H2O + NAD + L-Glutamate5-semialdehyde <=> NADH + L-Glutamate + 2 H+  (cytosol)
   Genes: lni:CWR52_04045

20. N2-Succinyl-L-Ornithine:2-Oxoglutarate 5-Aminotransferase, EC 2.6.1.13, 2.6.1.81
   2-Oxoglutarate + N2-Succinyl-L-ornithine <=> L-Glutamate + N-Succinyl-L-glutamate 5-semialdehyde  (cytosol)
   Genes: lni:CWR52_03175

21. N-Succinyl-L-Glutamate Amidohydrolase, EC 3.5.1.96
   H2O + N-Succinyl-L-glutamate <=> L-Glutamate + Succinate  (cytosol)
   Genes: lni:CWR52_03155

22. N-Succinyl-L-Glutamate 5-Semialdehyde:Nad+ Oxidoreductase, EC 1.2.1.-, 1.2.1.71
   N-Succinyl-L-glutamate 5-semialdehyde + H2O + NAD <=> N-Succinyl-L-glutamate + NADH + 2 H+  (cytosol)
   Genes: lni:CWR52_03165

23. 1-pyrroline dehydrogenase, EC 1.2.1.-, 1.2.1.19, 1.2.1.3
   H2O + NAD + 4-Aminobutanal <=> NADH + 2 H+ + GABA  (cytosol)
   Genes: ecls:LI67_013795 or ecls:LI67_003815

24. 4-Aminobutyraldehyde:NAD+ oxidoreductase, EC 1.2.1.3
   H2O + NADP + 4-Aminobutanal <=> NADPH + 2 H+ + GABA  (cytosol)
   Genes: ecls:LI67_003815

25. Succinyl-Coa:L-Arginine N2-Succinyltransferase, EC 2.3.1.109
   L-Arginine + Succinyl-CoA => N2-Succinyl-L-arginine + CoA + H+  (cytosol)
   Genes: ern:BFV67_08560

26. N2-Succinyl-L-Arginine Iminohydrolase (Decarboxylating), EC 2.6.1.69, 3.5.3.23
   2 H2O + 2 H+ + N2-Succinyl-L-arginine => N2-Succinyl-L-ornithine + CO2 + 2 NH3  (cytosol)
   Genes: ern:BFV67_08570

27. ARGININE-DEIMINASE-RXN, EC 3.5.3.6
   H2O + L-Arginine => Citrulline + NH3  (cytosol)
   Genes: ern:BFV67_02465

28. N-acetyl-L-citrulline amidohydrolase, EC 3.5.1.16
   N-Acetyl-L-citrulline + H2O <=> Acetate + Citrulline  (cytosol)
   Genes: lni:CWR52_13220

29. 2-N-acetyl-L-ornithine amidohydrolase, EC 3.5.1.14, 3.5.1.16
   H2O + N-Acetylornithine <=> Acetate + Ornithine  (cytosol)
   Genes: lni:CWR52_13220

30. Carbamoyl-phosphate:L-ornithine carbamoyltransferase, EC 2.1.3.3
   Ornithine + Carbamoylphosphate => Phosphate + H+ + Citrulline  (cytosol)
   Genes: ebg:FAI37_04015 or ern:BFV67_02455

31. Ornithine Decarboxylase, EC 4.1.1.17
   Ornithine + H+ => CO2 + Putrescine  (cytosol)
   Genes: enx:NI40_005955 or nsh:GXM_10276 or ecls:LI67_019875

32. L-Ornithine Ammonia-Lyase (Cyclizing; L-Proline-Forming), EC 4.3.1.12
   Ornithine => L-Proline + NH3  (cytosol)
   Genes: car:cauri_1343

33. 1-pyrroline-5-carboxylate reductase, EC 1.5.1.2
   L-Proline + NADP <=> 1-Pyrroline-5-carboxylate + NADPH + 2 H+  (cytosol)
   Genes: lni:CWR52_07510 or fpla:A4U99_07255 or aka:TKWG_11425

34. 1-pyrroline-5-carboxylate reductase, EC 1.5.1.2
   NAD + L-Proline <=> NADH + 2 H+ + 1-Pyrroline-5-carboxylate  (cytosol)
   Genes: lni:CWR52_07510 or fpla:A4U99_07255 or aka:TKWG_11425

35. Proline Racemase, EC 5.1.1.4
   L-Proline => D-Proline  (cytosol)
   Genes: hdi:HDIA_0807

36. Urea-1-carboxylate amidohydrolase, EC 3.5.1.54
   Allophanate + H2O + 3 H+ => 2 CO2 + 2 NH3  (cytosol)
   Genes: ndp:E2C04_14660 or acb:A1S_1269 or rle:pRL100433

37. 4-Guanidinobutanamide amidohydrolase, EC 3.5.1.4
   4-Guanidinobutanamide + H2O => 4-Guanidinobutanoate + NH3  (cytosol)
   Genes: lxl:KDY119_03100 or lagg:B0E33_10030

38. HPROa, EC 1.5.1.2
   trans-4-Hydroxy-L-proline + NAD <=> 3-Hydroxy-L-1-pyrroline-5-carboxylate + NADH + 2 H+  (cytosol)
   Genes: lni:CWR52_07510 or fpla:A4U99_07255 or aka:TKWG_11425

39. L-hydroxyproline dehydrogenase (NADP), EC 1.5.1.2
   NADP + trans-4-Hydroxy-L-proline <=> NADPH + 2 H+ + 3-Hydroxy-L-1-pyrroline-5-carboxylate  (cytosol)
   Genes: lni:CWR52_07510 or fpla:A4U99_07255 or aka:TKWG_11425

40. L-erythro-4-Hydroxyglutamate:NAD+ oxidoreductase, EC 1.5.1.12, 1.5.99.8
   4-Hydroxy-L-glutamate + NADH + 2 H+ <=> L-4-Hydroxyglutamatesemialdehyde + H2O + NAD  (cytosol)
   Genes: lni:CWR52_04045

41. ARGDC, EC 4.1.1.19
   L-Arginine + H+ <=> CO2 + Agmatine  (cytosol)
   Genes: ern:BFV67_18205

42. Agmatinase, EC 3.5.3.11
   Agmatine + H2O => Urea + Putrescine  (cytosol)
   Genes: ern:BFV67_18170

Subsystem: Arginine and proline metabolism